One subsystem of AGORA2 Propionibacterium avidum ATCC 25577, a genome-scale metabolic model of Propionibacterium avidum ATCC 25577, version 2.01: 443 reactions and 110 genes (part 1 of 3).
Reactions are grouped by the subsystem they have in other AGORA2 strains.

1. 1,2 diacylglycerol transport (extracellular to cytoplasm, n-C18:0)
   1,2-Diacyl-sn-glycerol (dioctadecanoyl, n-C18:0) [extracellular] => 1,2-Diacyl-sn-glycerol (dioctadecanoyl, n-C18:0) [cytoplasm]

2. Glucuronate transport in via proton symport (in),1-hydroxy S-ibuprofen-glucuronide
   1-hydroxy S-ibuprofen-glucuronide [extracellular] + H+ [extracellular] => 1-hydroxy S-ibuprofen-glucuronide [cytoplasm] + H+ [cytoplasm]

3. beta-glucuronidase reaction product export,1-hydroxy S-ibuprofen
   1-hydroxy S-ibuprofen [cytoplasm] => 1-hydroxy S-ibuprofen [extracellular]

4. Glucuronate transport in via proton symport 1-OH-midazolam-glucuronide
   1-OH-midazolam-glucuronide [extracellular] + H+ [extracellular] => 1-OH-midazolam-glucuronide [cytoplasm] + H+ [cytoplasm]

5. beta-glucuronidase reaction product export 1-OH-midazolam
   1-OH-midazolam [cytoplasm] => 1-OH-midazolam [extracellular]

6. Glucuronate transport in via proton symport 2-hydroxy-atorvastatin-acyl-glucuronide
   2-hydroxy-atorvastatin-acyl-glucuronide [extracellular] + H+ [extracellular] => 2-hydroxy-atorvastatin-acyl-glucuronide [cytoplasm] + H+ [cytoplasm]

7. beta-glucuronidase reaction product export 2-hydroxy-atorvastatin-acid / ortho-hydroxy-atorvastatin acid
   2-hydroxy-atorvastatin-acid / ortho-hydroxy-atorvastatin acid [cytoplasm] => 2-hydroxy-atorvastatin-acid / ortho-hydroxy-atorvastatin acid [extracellular]

8. Glucuronate transport in via proton symport 2-hydroxy-atorvastatin-lactone-glucuronide
   2-hydroxy-atorvastatin-lactone-glucuronide [extracellular] + H+ [extracellular] => 2-hydroxy-atorvastatin-lactone-glucuronide [cytoplasm] + H+ [cytoplasm]

9. beta-glucuronidase reaction product export 2-hydroxy-atorvastatin-lactone / ortho-hydroxy-atorvastatin lactone
   2-hydroxy-atorvastatin-lactone / ortho-hydroxy-atorvastatin lactone [cytoplasm] => 2-hydroxy-atorvastatin-lactone / ortho-hydroxy-atorvastatin lactone [extracellular]

10. Glucuronate transport in via proton symport (in),2-hydroxy S-ibuprofen-glucuronide
   2-hydroxy S-ibuprofen-glucuronide [extracellular] + H+ [extracellular] => 2-hydroxy S-ibuprofen-glucuronide [cytoplasm] + H+ [cytoplasm]

11. beta-glucuronidase reaction product export,2-hydroxy-S-ibuprofen
   2-hydroxy-S-ibuprofen [cytoplasm] => 2-hydroxy-S-ibuprofen [extracellular]

12. Glucuronate transport in via proton symport 2-Hydroxy Carbamazepine Glucuronide
   2-Hydroxy Carbamazepine Glucuronide [extracellular] + H+ [extracellular] => 2-Hydroxy Carbamazepine Glucuronide [cytoplasm] + H+ [cytoplasm]

13. beta-glucuronidase reaction product export 2-Hydroxycarbamazepine
   2-Hydroxycarbamazepine [cytoplasm] => 2-Hydroxycarbamazepine [extracellular]

14. Glucuronate transport in via proton symport 2-Hydroxymetronidazole Glucuronide
   2-Hydroxymetronidazole Glucuronide [extracellular] + H+ [extracellular] => 2-Hydroxymetronidazole Glucuronide [cytoplasm] + H+ [cytoplasm]

15. beta-glucuronidase reaction product export 2-Hydroxymetronidazole
   2-Hydroxymetronidazole [cytoplasm] => 2-Hydroxymetronidazole [extracellular]

16. Glucuronate transport in via proton symport (in),3-hydroxy S-ibuprofen-glucuronide
   3-hydroxy S-ibuprofen-glucuronide [extracellular] + H+ [extracellular] => 3-hydroxy S-ibuprofen-glucuronide [cytoplasm] + H+ [cytoplasm]

17. beta-glucuronidase reaction product export,3-hydroxy S-ibuprofen
   3-hydroxy S-ibuprofen [cytoplasm] => 3-hydroxy S-ibuprofen [extracellular]

18. beta-glucuronidase reaction product export 3-methoxy-acetaminophen
   3-methoxy-acetaminophen [cytoplasm] => 3-methoxy-acetaminophen [extracellular]

19. Glucuronate transport in via proton symport 3-Hydroxy Carbamazepine Glucuronide
   3-Hydroxy Carbamazepine Glucuronide [extracellular] + H+ [extracellular] => 3-Hydroxy Carbamazepine Glucuronide [cytoplasm] + H+ [cytoplasm]

20. beta-glucuronidase reaction product export 3-Hydroxycarbamazepine
   3-Hydroxycarbamazepine [cytoplasm] => 3-Hydroxycarbamazepine [extracellular]

21. Glucuronate transport in via proton symport 3-Hydroxydesloratadine Glucuronide
   3-Hydroxydesloratadine Glucuronide [extracellular] + H+ [extracellular] => 3-Hydroxydesloratadine Glucuronide [cytoplasm] + H+ [cytoplasm]

22. beta-glucuronidase reaction product export 3-Hydroxydesloratadine
   3-Hydroxydesloratadine [cytoplasm] => 3-Hydroxydesloratadine [extracellular]

23. Glucuronate transport in via proton symport 3-Hydroxy N-Desethylamiodarone Glucuronide (3-Hydroxy_MDEA_Glc) (M15)
   3-Hydroxy N-Desethylamiodarone Glucuronide (3-Hydroxy_MDEA_Glc) (M15) [extracellular] + H+ [extracellular] => 3-Hydroxy N-Desethylamiodarone Glucuronide (3-Hydroxy_MDEA_Glc) (M15) [cytoplasm] + H+ [cytoplasm]

24. beta-glucuronidase reaction product export 3-Hydroxy N-Desethylamiodarone (3-Hydroxy_MDEA) (M8)
   3-Hydroxy N-Desethylamiodarone (3-Hydroxy_MDEA) (M8) [cytoplasm] => 3-Hydroxy N-Desethylamiodarone (3-Hydroxy_MDEA) (M8) [extracellular]

25. Glucuronate transport in via proton symport 3-Hydroxymorphinan O-Glucuronide
   3-Hydroxymorphinan O-Glucuronide [extracellular] + H+ [extracellular] => 3-Hydroxymorphinan O-Glucuronide [cytoplasm] + H+ [cytoplasm]

26. beta-glucuronidase reaction product export 3-Hydroxymorphinan
   3-Hydroxymorphinan [cytoplasm] => 3-Hydroxymorphinan [extracellular]

27. Glucuronate transport in via proton symport 4-Dehydroxytempol 1-O-Glucuronide
   4-Dehydroxytempol 1-O-Glucuronide [extracellular] + H+ [extracellular] => 4-Dehydroxytempol 1-O-Glucuronide [cytoplasm] + H+ [cytoplasm]

28. beta-glucuronidase reaction product export 4-Dehydroxytempol
   4-Dehydroxytempol [cytoplasm] => 4-Dehydroxytempol [extracellular]

29. Glucuronate transport in via proton symport 4-OH-midazolam-glucuronide
   4-OH-midazolam-glucuronide [extracellular] + H+ [extracellular] => 4-OH-midazolam-glucuronide [cytoplasm] + H+ [cytoplasm]

30. beta-glucuronidase reaction product export 4-OH-midazolam
   4-OH-midazolam [cytoplasm] => 4-OH-midazolam [extracellular]

31. Glucuronate transport in via proton symport 4-Hydroxydiclofenac Glucuronide
   4-Hydroxydiclofenac Glucuronide [extracellular] + H+ [extracellular] => 4-Hydroxydiclofenac Glucuronide [cytoplasm] + H+ [cytoplasm]

32. beta-glucuronidase reaction product export 4-Hydroxydiclofenac
   4-Hydroxydiclofenac [cytoplasm] => 4-Hydroxydiclofenac [extracellular]

33. Glucuronate transport in via proton symport 4-Hydroxybenzyl Ketoprofen Glucuronide
   4-Hydroxybenzyl Ketoprofen Glucuronide [extracellular] + H+ [extracellular] => 4-Hydroxybenzyl Ketoprofen Glucuronide [cytoplasm] + H+ [cytoplasm]

34. beta-glucuronidase reaction product export 4-Hydroxybenzyl Ketoprofen
   4-Hydroxybenzyl Ketoprofen [cytoplasm] => 4-Hydroxybenzyl Ketoprofen [extracellular]

35. Glucuronate transport in via proton symport 4-Hydroxy Levamisole Glucuronide
   4-Hydroxy Levamisole Glucuronide [extracellular] + H+ [extracellular] => 4-Hydroxy Levamisole Glucuronide [cytoplasm] + H+ [cytoplasm]

36. beta-glucuronidase reaction product export 4-Hydroxy Levamisole (M1)
   4-Hydroxy Levamisole (M1) [cytoplasm] => 4-Hydroxy Levamisole (M1) [extracellular]

37. Glucuronate transport in via proton symport 4-Hydroxymethamphetamine Glucuronide
   4-Hydroxymethamphetamine Glucuronide [extracellular] + H+ [extracellular] => 4-Hydroxymethamphetamine Glucuronide [cytoplasm] + H+ [cytoplasm]

38. beta-glucuronidase reaction product export 4-Hydroxymethamphetamine
   4-Hydroxymethamphetamine [cytoplasm] => 4-Hydroxymethamphetamine [extracellular]

39. Glucuronate transport in via proton symport 4-Hydroxypropranolol Glucuronide
   4-Hydroxypropranolol Glucuronide [extracellular] + H+ [extracellular] => 4-Hydroxypropranolol Glucuronide [cytoplasm] + H+ [cytoplasm]

40. beta-glucuronidase reaction product export 4-Hydroxypropanolol
   4-Hydroxypropanolol [cytoplasm] => 4-Hydroxypropanolol [extracellular]

41. Glucuronate transport in via proton symport 4-Hydroxy Triazolam Glucuronide
   4-Hydroxy Triazolam Glucuronide [extracellular] + H+ [extracellular] => 4-Hydroxy Triazolam Glucuronide [cytoplasm] + H+ [cytoplasm]

42. beta-glucuronidase reaction product export 4-Hydroxytriazolam
   4-Hydroxytriazolam [cytoplasm] => 4-Hydroxytriazolam [extracellular]

43. Glucuronate transport in via proton symport 4-Hydroxyvoriconazole Glucuronide
   4-Hydroxyvoriconazole Glucuronide [extracellular] + H+ [extracellular] => 4-Hydroxyvoriconazole Glucuronide [cytoplasm] + H+ [cytoplasm]

44. beta-glucuronidase reaction product export 4-Hydroxyvoriconazole
   4-Hydroxyvoriconazole [cytoplasm] => 4-Hydroxyvoriconazole [extracellular]

45. Glucuronate transport in via proton symport 5-hydroxy-fluvastatin-glucuronide
   5-hydroxy-fluvastatin-glucuronide [extracellular] + H+ [extracellular] => 5-hydroxy-fluvastatin-glucuronide [cytoplasm] + H+ [cytoplasm]

46. beta-glucuronidase reaction product export 5-hydroxy-fluvastatin
   5-hydroxy-fluvastatin [cytoplasm] => 5-hydroxy-fluvastatin [extracellular]

47. Glucuronate transport in via proton symport 5-Hydroxy-Sulfapyridine-O-Glucuronide
   5-Hydroxy-Sulfapyridine-O-Glucuronide [extracellular] + H+ [extracellular] => 5-Hydroxy-Sulfapyridine-O-Glucuronide [cytoplasm] + H+ [cytoplasm]

48. beta-glucuronidase reaction product export 5-Hydroxy-Sulfapyridine
   5-Hydroxy-Sulfapyridine [cytoplasm] => 5-Hydroxy-Sulfapyridine [extracellular]

49. Glucuronate transport in via proton symport 6-beta-OH-gliclazide-glucuronide
   6-beta-OH-gliclazide-glucuronide [extracellular] + H+ [extracellular] => 6-beta-OH-gliclazide-glucuronide [cytoplasm] + H+ [cytoplasm]

50. beta-glucuronidase reaction product export 6-beta-OH-gliclazide
   6-beta-OH-gliclazide [cytoplasm] => 6-beta-OH-gliclazide [extracellular]

51. Glucuronate transport in via proton symport 6-hydroxy-fluvastatin-glucuronide
   6-hydroxy-fluvastatin-glucuronide [extracellular] + H+ [extracellular] => 6-hydroxy-fluvastatin-glucuronide [cytoplasm] + H+ [cytoplasm]

52. beta-glucuronidase reaction product export 6-hydroxy-fluvastatin
   6-hydroxy-fluvastatin [cytoplasm] => 6-hydroxy-fluvastatin [extracellular]

53. Glucuronate transport in via proton symport (in),7-beta-OH-gliclazide-glucuronide
   7-beta-OH-gliclazide-glucuronide [extracellular] + H+ [extracellular] => 7-beta-OH-gliclazide-glucuronide [cytoplasm] + H+ [cytoplasm]

54. beta-glucuronidase reaction product export,7-beta-OH-gliclazide
   7-beta-OH-gliclazide [cytoplasm] => 7-beta-OH-gliclazide [extracellular]

55. Glucuronate transport in via proton symport 7-hydroxy-Efavirenz Glucuronide
   7-hydroxy-Efavirenz Glucuronide [extracellular] + H+ [extracellular] => 7-hydroxy-Efavirenz Glucuronide [cytoplasm] + H+ [cytoplasm]

56. beta-glucuronidase reaction product export 7-hydroxy-Efavirenz
   7-hydroxy-Efavirenz [cytoplasm] => 7-hydroxy-Efavirenz [extracellular]

57. Glucuronate transport in via proton symport 8 14-Dihydroxyefavirenz Glucuronide
   8,14-Dihydroxyefavirenz Glucuronide [extracellular] + H+ [extracellular] => 8,14-Dihydroxyefavirenz Glucuronide [cytoplasm] + H+ [cytoplasm]

58. beta-glucuronidase reaction product export 8 14-Dihydroxyefavirenz
   8,14-Dihydroxyefavirenz [cytoplasm] => 8,14-Dihydroxyefavirenz [extracellular]

59. Glucuronate transport in via proton symport 8-hydroxy-Efavirenz Glucuronide
   8-hydroxy-Efavirenz Glucuronide [extracellular] + H+ [extracellular] => 8-hydroxy-Efavirenz Glucuronide [cytoplasm] + H+ [cytoplasm]

60. beta-glucuronidase reaction product export 8-hydroxy-Efavirenz
   8-hydroxy-Efavirenz [cytoplasm] => 8-hydroxy-Efavirenz [extracellular]

61. N-Acetyl-D-glucosamine transport via PEP:Pyr PTS, EC 2.7.1.69
   N-acetyl-D-glucosamine [extracellular] + Phosphoenolpyruvate [cytoplasm] => N-acetyl-D-glucosamine 6-phosphate(2-) [cytoplasm] + Pyruvate [cytoplasm]
   Genes: (HMPREF9153_RS10815 or HMPREF9153_RS06530) and unknown gene and (HMPREF9153_RS10815 or HMPREF9153_RS06530) and HMPREF9153_RS06795

62. Glucuronate transport in via proton symport Acetaminophen glucuronide
   Acetaminophen glucuronide [extracellular] + H+ [extracellular] => Acetaminophen glucuronide [cytoplasm] + H+ [cytoplasm]

63. Glucuronate transport in via proton symport Acetaminophen Glucuronide
   Acetaminophen Glucuronide [extracellular] + H+ [extracellular] => Acetaminophen Glucuronide [cytoplasm] + H+ [cytoplasm]

64. beta-glucuronidase reaction product export Acetaminophen
   acetaminophen/ paracetamol [cytoplasm] => acetaminophen/ paracetamol [extracellular]

65. R acetoin diffusion
   (R)-Acetoin [extracellular] <=> (R)-Acetoin [cytoplasm]

66. Glucuronate transport in via proton symport Acetyl 4-Aminobenzoylglycine Glucuronide
   Acetyl 4-Aminobenzoylglycine Glucuronide [extracellular] + H+ [extracellular] => Acetyl 4-Aminobenzoylglycine Glucuronide [cytoplasm] + H+ [cytoplasm]

67. beta-glucuronidase reaction product export Acetyl 4-Aminobenzoylglycine
   Acetyl 4-Aminobenzoylglycine [cytoplasm] => Acetyl 4-Aminobenzoylglycine [extracellular]

68. acetate transporter
   Acetate [extracellular] <=> Acetate [cytoplasm]

69. Adenosylcobalamin transport via ABC system
   Adenosylcobalamin [extracellular] + ATP [cytoplasm] + H2O [cytoplasm] => Adenosylcobalamin [cytoplasm] + ADP [cytoplasm] + H+ [cytoplasm] + phosphate [cytoplasm]
   Genes: 997355.3.1375_56.peg

70. L-alanyl-L-aspartate transport via ABC system
   L-alanyl-L-aspartate [extracellular] + ATP [cytoplasm] + H2O [cytoplasm] => ADP [cytoplasm] + L-alanyl-L-aspartate [cytoplasm] + H+ [cytoplasm] + phosphate [cytoplasm]
   Genes: HMPREF9153_RS03985 or HMPREF9153_RS02220 or HMPREF9153_RS08075 or HMPREF9153_RS02215 or HMPREF9153_RS03980 or HMPREF9153_RS03965

71. L-alanyl-L-glutamine transport via ABC system
   L-alanyl-L-glutamine [extracellular] + ATP [cytoplasm] + H2O [cytoplasm] => ADP [cytoplasm] + L-alanyl-L-glutamine [cytoplasm] + H+ [cytoplasm] + phosphate [cytoplasm]
   Genes: HMPREF9153_RS03985 or HMPREF9153_RS02220 or HMPREF9153_RS03980 or HMPREF9153_RS02215 or HMPREF9153_RS08075 or HMPREF9153_RS03965

72. L-alanyl-L-glutamate transport via ABC system
   L-alanyl-L-glutamate [extracellular] + ATP [cytoplasm] + H2O [cytoplasm] => ADP [cytoplasm] + L-alanyl-L-glutamate [cytoplasm] + H+ [cytoplasm] + phosphate [cytoplasm]
   Genes: HMPREF9153_RS03985 or HMPREF9153_RS02220 or HMPREF9153_RS03980 or HMPREF9153_RS02215 or HMPREF9153_RS08075 or HMPREF9153_RS03965

73. L-alanylglycine transport via ABC system
   L-alanylglycine [extracellular] + ATP [cytoplasm] + H2O [cytoplasm] => ADP [cytoplasm] + L-alanylglycine [cytoplasm] + H+ [cytoplasm] + phosphate [cytoplasm]
   Genes: HMPREF9153_RS03985 or HMPREF9153_RS02220 or HMPREF9153_RS08075 or HMPREF9153_RS02215 or HMPREF9153_RS03980 or HMPREF9153_RS03965

74. L-alanyl-L-histidine transport via ABC system
   L-alanyl-L-histidine [extracellular] + ATP [cytoplasm] + H2O [cytoplasm] => ADP [cytoplasm] + L-alanyl-L-histidine [cytoplasm] + H+ [cytoplasm] + phosphate [cytoplasm]
   Genes: HMPREF9153_RS03985 or HMPREF9153_RS02220 or HMPREF9153_RS08075 or HMPREF9153_RS02215 or HMPREF9153_RS03980 or HMPREF9153_RS03965

75. L-alanyl-L-leucine transport via ABC system
   L-alanyl-L-leucine [extracellular] + ATP [cytoplasm] + H2O [cytoplasm] => ADP [cytoplasm] + L-alanyl-L-leucine [cytoplasm] + H+ [cytoplasm] + phosphate [cytoplasm]
   Genes: HMPREF9153_RS03985 or HMPREF9153_RS02220 or HMPREF9153_RS03980 or HMPREF9153_RS08075 or HMPREF9153_RS02215 or HMPREF9153_RS03965

76. Transport of Alanine via Pat4
   L-alanine [extracellular] <=> L-alanine [cytoplasm]
   Genes: 997355.3.239.peg or 997355.3.960.peg or 997355.3.961.peg

77. L-alanyl-L-threonine transport via ABC system
   L-alanyl-L-threonine [extracellular] + ATP [cytoplasm] + H2O [cytoplasm] => ADP [cytoplasm] + L-alanyl-L-threonine [cytoplasm] + H+ [cytoplasm] + phosphate [cytoplasm]
   Genes: HMPREF9153_RS03985 or HMPREF9153_RS02220 or HMPREF9153_RS03980 or HMPREF9153_RS08075 or HMPREF9153_RS02215 or HMPREF9153_RS03965

78. L-alanine transport in via proton symport
   L-alanine [extracellular] + H+ [extracellular] => L-alanine [cytoplasm] + H+ [cytoplasm]
   Genes: HMPREF9153_RS01825

79. Glucuronate transport in via proton symport 4-Hydroxyalprazolam Glucuronide
   4-Hydroxyalprazolam Glucuronide [extracellular] + H+ [extracellular] => 4-Hydroxyalprazolam Glucuronide [cytoplasm] + H+ [cytoplasm]

80. beta-glucuronidase reaction product export 4-Hydroxyalprazolam
   4-Hydroxyalprazolam [cytoplasm] => 4-Hydroxyalprazolam [extracellular]

81. Glucuronate transport in via proton symport Alpha-Hydroxyalprazolam Glucuronide
   Alpha-Hydroxyalprazolam Glucuronide [extracellular] + H+ [extracellular] => Alpha-Hydroxyalprazolam Glucuronide [cytoplasm] + H+ [cytoplasm]

82. beta-glucuronidase reaction product export Alpha-Hydroxyalprazolam
   Alpha-Hydroxyalprazolam [cytoplasm] => Alpha-Hydroxyalprazolam [extracellular]

83. Glucuronate transport in via proton symport Desmethylalfentanil Glucuronide (AM14 Glucuronide)
   Desmethylalfentanil Glucuronide (AM14 Glucuronide) [extracellular] + H+ [extracellular] => Desmethylalfentanil Glucuronide (AM14 Glucuronide) [cytoplasm] + H+ [cytoplasm]

84. beta-glucuronidase reaction product export Desmethylalfentanil (AM14)
   Desmethylalfentanil (AM14) [cytoplasm] => Desmethylalfentanil (AM14) [extracellular]

85. beta-glucuronidase reaction product export AM1c (cyclosporine)
   AM1c (cyclosporine) [cytoplasm] => AM1c (cyclosporine) [extracellular]

86. Glucuronate transport in via proton symport AM1c-glucuronide (cyclosporine)
   AM1c-glucuronide (cyclosporine) [extracellular] + H+ [extracellular] => AM1c-glucuronide (cyclosporine) [cytoplasm] + H+ [cytoplasm]

87. Glucuronate transport in via proton symport N-(4-Hydroxyphenyl)Propanamide Glucuronide (AM5 Glucuronide)
   N-(4-Hydroxyphenyl)Propanamide Glucuronide (AM5 Glucuronide) [extracellular] + H+ [extracellular] => N-(4-Hydroxyphenyl)Propanamide Glucuronide (AM5 Glucuronide) [cytoplasm] + H+ [cytoplasm]

88. beta-glucuronidase reaction product export N-(4-Hydroxyphenyl)Propanamide (AM5)
   N-(4-Hydroxyphenyl)Propanamide (AM5) [cytoplasm] => N-(4-Hydroxyphenyl)Propanamide (AM5) [extracellular]

89. Glucuronate transport in via proton symport Desmethylnoralfentanil Glucuronide (AM6 Glucuronide)
   Desmethylnoralfentanil Glucuronide (AM6 Glucuronide) [extracellular] + H+ [extracellular] => Desmethylnoralfentanil Glucuronide (AM6 Glucuronide) [cytoplasm] + H+ [cytoplasm]

90. beta-glucuronidase reaction product export Desmethylnoralfentanil (AM6)
   Desmethylnoralfentanil (AM6) [cytoplasm] => Desmethylnoralfentanil (AM6) [extracellular]

91. Glucuronate transport in via proton symport Carboxylamiodarone Glucuronide (M19)
   Carboxylamiodarone Glucuronide (M19) [extracellular] + H+ [extracellular] => Carboxylamiodarone Glucuronide (M19) [cytoplasm] + H+ [cytoplasm]

92. beta-glucuronidase reaction product export Carboxylamiodarone (M12)
   Carboxylamiodarone (M12) [cytoplasm] => Carboxylamiodarone (M12) [extracellular]

93. Glucuronate transport in via proton symport Amiodarone Glucuronide (M16)
   Amiodarone Glucuronide (M16) [extracellular] + H+ [extracellular] => Amiodarone Glucuronide (M16) [cytoplasm] + H+ [cytoplasm]

94. beta-glucuronidase reaction product export Amiodarone
   Amiodarone [cytoplasm] => Amiodarone [extracellular]

95. Glucuronate transport in via proton symport Amantadine M6 Glucuronide
   Amantadine M6 Glucuronide [extracellular] + H+ [extracellular] => Amantadine M6 Glucuronide [cytoplasm] + H+ [cytoplasm]

96. beta-glucuronidase reaction product export Oxidation Product Of M3 M6
   Oxidation Product Of M3 M6 [cytoplasm] => Oxidation Product Of M3 M6 [extracellular]

97. Glucuronate transport in via proton symport 4-Aminobenzoylglycine Glucuronide
   4-Aminobenzoylglycine Glucuronide [extracellular] + H+ [extracellular] => 4-Aminobenzoylglycine Glucuronide [cytoplasm] + H+ [cytoplasm]

98. beta-glucuronidase reaction product export 4-Aminobenzoylglycine
   4-Aminobenzoylglycine [cytoplasm] => 4-Aminobenzoylglycine [extracellular]

99. arbutin transport via PEP:Pyr PTS
   Arbutin [extracellular] + Phosphoenolpyruvate [cytoplasm] => Arbutin 6-phosphate [cytoplasm] + Pyruvate [cytoplasm]
   Genes: unknown gene and HMPREF9153_RS08910 and HMPREF9153_RS06795 and HMPREF9153_RS08910 and HMPREF9153_RS08910

100. L-arabinose transport via proton symport
   L-arabinose [extracellular] + H+ [extracellular] <=> L-arabinose [cytoplasm] + H+ [cytoplasm]
   Genes: HMPREF9153_RS03760

101. L-asparagine reversible transport via proton symport
   L-asparagine [extracellular] + H+ [extracellular] <=> L-asparagine [cytoplasm] + H+ [cytoplasm]

102. arsenite transport via diffusion
   arsenite [extracellular] <=> arsenite [cytoplasm]
   Genes: HMPREF9153_RS09625

103. Arsenate transport via permease
   arsenate [extracellular] <=> arsenate [cytoplasm]
   Genes: HMPREF9153_RS09625

104. beta-glucuronidase reaction product export atorvastatin-acid
   atorvastatin-acid [cytoplasm] => atorvastatin-acid [extracellular]

105. Glucuronate transport in via proton symport atorvastatin-acyl-glucuronide / G2
   atorvastatin-acyl-glucuronide / G2 [extracellular] + H+ [extracellular] => atorvastatin-acyl-glucuronide / G2 [cytoplasm] + H+ [cytoplasm]

106. Glucuronate transport in via proton symport atorvastatin-ether-glucuronide -G1
   atorvastatin-ether-glucuronide -G1 [extracellular] + H+ [extracellular] => atorvastatin-ether-glucuronide -G1 [cytoplasm] + H+ [cytoplasm]

107. Glucuronate transport in via proton symport atorvastatin-lactone-ether-glucuronide / G3
   atorvastatin-lactone-ether-glucuronide / G3 [extracellular] + H+ [extracellular] => atorvastatin-lactone-ether-glucuronide / G3 [cytoplasm] + H+ [cytoplasm]

108. beta-glucuronidase reaction product export atorvastatin-lactone
   atorvastatin-lactone [cytoplasm] => atorvastatin-lactone [extracellular]

109. Glucuronate transport in via proton symport Bis-(P-Hydroxy-Phenyl)-Pyridyl-2-Methane Glucuronide
   Bis-(P-Hydroxy-Phenyl)-Pyridyl-2-Methane Glucuronide [extracellular] + H+ [extracellular] => Bis-(P-Hydroxy-Phenyl)-Pyridyl-2-Methane Glucuronide [cytoplasm] + H+ [cytoplasm]

110. beta-glucuronidase reaction product export (Bis-(P-Hydroxyphenyl)-Pyridyl-2-Methane
   (Bis-(P-Hydroxyphenyl)-Pyridyl-2-Methane [cytoplasm] => (Bis-(P-Hydroxyphenyl)-Pyridyl-2-Methane [extracellular]

111. beta-glucuronidase reaction product export BILR 355
   BILR 355 [cytoplasm] => BILR 355 [extracellular]

112. Glucuronate transport in via proton symport BILR M10
   BILR M10 [extracellular] + H+ [extracellular] => BILR M10 [cytoplasm] + H+ [cytoplasm]

113. Glucuronate transport in via proton symport BILR M12
   BILR M12 [extracellular] + H+ [extracellular] => BILR M12 [cytoplasm] + H+ [cytoplasm]

114. beta-glucuronidase reaction product export BILR M14
   BILR M14 [cytoplasm] => BILR M14 [extracellular]

115. Glucuronate transport in via proton symport BILR M15
   BILR M15 [extracellular] + H+ [extracellular] => BILR M15 [cytoplasm] + H+ [cytoplasm]

116. Glucuronate transport in via proton symport BILR M16
   BILR M16 [extracellular] + H+ [extracellular] => BILR M16 [cytoplasm] + H+ [cytoplasm]

117. beta-glucuronidase reaction product export BILR M7
   BILR M7 [cytoplasm] => BILR M7 [extracellular]

118. Glucuronate transport in via proton symport Bosentan Glucuronide
   Bosentan Glucuronide [extracellular] + H+ [extracellular] => Bosentan Glucuronide [cytoplasm] + H+ [cytoplasm]

119. beta-glucuronidase reaction product export Bosentan
   Bosentan [cytoplasm] => Bosentan [extracellular]

120. Biotin transport via ABC system
   ATP [cytoplasm] + Biotin [extracellular] + H2O [cytoplasm] => ADP [cytoplasm] + Biotin [cytoplasm] + H+ [cytoplasm] + phosphate [cytoplasm]
   Genes: 997355.3.1543_16.peg or 997355.3.1544_18.peg or 997355.3.1545_17.peg

121. Glucuronate transport in via proton symport Benzoic Acid Glucuronide
   Benzoic Acid Glucuronide [extracellular] + H+ [extracellular] => Benzoic Acid Glucuronide [cytoplasm] + H+ [cytoplasm]

122. beta-glucuronidase reaction product export Benzoate
   benzoate [cytoplasm] => benzoate [extracellular]

123. Glucuronate transport in via proton symport (in),S-carboxy ibuprofen glucuronide
   S-carboxy ibuprofen glucuronide [extracellular] + H+ [extracellular] => S-carboxy ibuprofen glucuronide [cytoplasm] + H+ [cytoplasm]

124. beta-glucuronidase reaction product export,S-carboxy ibuprofen
   S-carboxy ibuprofen [cytoplasm] => S-carboxy ibuprofen [extracellular]

125. Calcium transport via proton antiport, irreversible
   calcium(2+) [extracellular] + H+ [cytoplasm] => calcium(2+) [cytoplasm] + H+ [extracellular]

126. Cob(1)alamin transport via ABC system, EC 3.6.3.33
   ATP [cytoplasm] + Cob(I)alamin [extracellular] + H2O [cytoplasm] => ADP [cytoplasm] + Cob(I)alamin [cytoplasm] + H+ [cytoplasm] + phosphate [cytoplasm]
   Genes: unknown gene and HMPREF9153_RS05505 and HMPREF9153_RS05500 and unknown gene

127. Cob(II)alamin transport via ABC system
   ATP [cytoplasm] + Cob(II)alamin [extracellular] + H2O [cytoplasm] => ADP [cytoplasm] + Cob(II)alamin [cytoplasm] + H+ [cytoplasm] + phosphate [cytoplasm]
   Genes: HMPREF9153_RS05505 and HMPREF9153_RS05500 and unknown gene

128. Glucuronate transport in via proton symport Carbamazepine Glucuronide
   Carbamazepine Glucuronide [extracellular] + H+ [extracellular] => Carbamazepine Glucuronide [cytoplasm] + H+ [cytoplasm]

129. beta-glucuronidase reaction product export Carbamazepine
   Carbamazepine [cytoplasm] => Carbamazepine [extracellular]

130. cadmium transport out via ABC system, EC 3.6.3.3, 3.6.3.46
   ATP [cytoplasm] + Cadmium [cytoplasm] + H2O [cytoplasm] => ADP [cytoplasm] + Cadmium [extracellular] + H+ [cytoplasm] + phosphate [cytoplasm]
   Genes: HMPREF9153_RS04475 or HMPREF9153_RS10770 or HMPREF9153_RS08555

131. cadmium transport out via antiport, reversible
   Cadmium [cytoplasm] + H+ [extracellular] + potassium [extracellular] <=> Cadmium [extracellular] + H+ [cytoplasm] + potassium [cytoplasm]
   Genes: HMPREF9153_RS08025

132. potassium transport via uniport reversible (facilitated diffusion)
   potassium [extracellular] <=> potassium [cytoplasm]

133. potassium proton antiporter irreversible
   H+ [extracellular] + potassium [cytoplasm] => H+ [cytoplasm] + potassium [extracellular]
   Genes: HMPREF9153_RS09185 or HMPREF9153_RS09190

134. H+/K+ Gastric/Non-Gastric P-ATPase And ABC ATPase, EC 3.6.3.10, 3.6.3.12
   ATP [cytoplasm] + H2O [cytoplasm] + potassium [extracellular] => ADP [cytoplasm] + H+ [extracellular] + potassium [cytoplasm] + phosphate [cytoplasm]
   Genes: HMPREF9153_RS05555 or HMPREF9153_RS05550 or HMPREF9153_RS05560

135. Zinc transport out via antiport
   H+ [extracellular] + potassium [extracellular] + Zinc [cytoplasm] <=> H+ [cytoplasm] + potassium [cytoplasm] + Zinc [extracellular]
   Genes: HMPREF9153_RS08025

136. zinc transport via ABC system, EC 3.6.3.5
   ATP [cytoplasm] + H2O [cytoplasm] + Zinc [extracellular] => ADP [cytoplasm] + H+ [cytoplasm] + phosphate [cytoplasm] + Zinc [cytoplasm]
   Genes: HMPREF9153_RS11090 and (HMPREF9153_RS11080 or HMPREF9153_RS00605) and (HMPREF9153_RS00615 or HMPREF9153_RS11085)

137. Glucuronate transport in via proton symport CD6168 Glucuronide
   CD6168 Glucuronide [extracellular] + H+ [extracellular] => CD6168 Glucuronide [cytoplasm] + H+ [cytoplasm]

138. beta-glucuronidase reaction product export CD6168
   CD6168 [cytoplasm] => CD6168 [extracellular]

139. L-cysteinylglycine transport via ABC system
   ATP [cytoplasm] + L-cysteinylglycine [extracellular] + H2O [cytoplasm] => ADP [cytoplasm] + L-cysteinylglycine [cytoplasm] + H+ [cytoplasm] + phosphate [cytoplasm]
   Genes: HMPREF9153_RS03985 or HMPREF9153_RS02220 or HMPREF9153_RS03980 or HMPREF9153_RS08075 or HMPREF9153_RS02215 or HMPREF9153_RS03965

140. Glucuronate transport in via proton symport Chloramphenicol 3-Glucuronide
   Chloramphenicol 3-Glucuronide [extracellular] + H+ [extracellular] => Chloramphenicol 3-Glucuronide [cytoplasm] + H+ [cytoplasm]

141. beta-glucuronidase reaction product export Chloramphenicol
   Chloramphenicol [cytoplasm] => Chloramphenicol [extracellular]

142. Glucuronate transport in via proton symport Carboxycelecoxib Glucuronide
   Carboxycelecoxib Glucuronide [extracellular] + H+ [extracellular] => Carboxycelecoxib Glucuronide [cytoplasm] + H+ [cytoplasm]

143. beta-glucuronidase reaction product export Carboxycelecoxib
   Carboxycelecoxib [cytoplasm] => Carboxycelecoxib [extracellular]

144. Glucuronate transport in via proton symport Celecoxib Glucuronide
   Celecoxib Glucuronide [extracellular] + H+ [extracellular] => Celecoxib Glucuronide [cytoplasm] + H+ [cytoplasm]

145. beta-glucuronidase reaction product export Celecoxib
   Celecoxib [cytoplasm] => Celecoxib [extracellular]

146. beta-glucuronidase reaction product export Clopidogrel Carboxylic Acid
   Clopidogrel Carboxylic Acid [cytoplasm] => Clopidogrel Carboxylic Acid [extracellular]

147. Glucuronate transport in via proton symport Clopidogrel Acyl-Beta-D-Glucuronide
   Clopidogrel Acyl-Beta-D-Glucuronide [extracellular] + H+ [extracellular] => Clopidogrel Acyl-Beta-D-Glucuronide [cytoplasm] + H+ [cytoplasm]

Subsystem: Transport, extracellular